Alloclostridium_intestinigallinarum_corn_gapFilled_adapted (ParkinsonLab/Chicken_microbiome): protocatechuate degradation I (meta-cleavage pathway)
Organism: Candidatus Alloclostridium intestinigallinarum
3 reactions and 3 genes.

- H+ + Oxaloacetate -> CO2 + Pyruvate in the cytosol. oxaloacetate carboxy-lyase (pyruvate-forming) (EC 4.1.1.112, 4.1.1.3, 7.2.4.2), encoded by k141_1003_4084_5394 and k141_1003_3141_4052 and k141_471_549_1649.
- (2R)-2-hydroxy-4-oxopentanedioate <-> Pyruvate + Glyoxalate in the cytosol. D-4-Hydroxy-2-oxoglutarate glyoxylate-lyase (EC 4.1.1.112, 4.1.1.3, 7.2.4.2), encoded by k141_1003_4084_5394 and k141_1003_3141_4052 and k141_471_549_1649.
- H+ + Methyloxaloacetate -> CO2 + 2-Oxobutyrate in the cytosol. methyloxaloacetate carboxy-lyase (2-oxobutanoate-forming) (EC 4.1.1.112, 4.1.1.3, 7.2.4.2), encoded by k141_1003_4084_5394 and k141_1003_3141_4052 and k141_471_549_1649.